Organism: Tritonibacter mobilis F1926, genome GCF_000376545.2 (Alphaproteobacteria); 4 of 4 orthologous groups of one pathway present.

- ProB, Glutamate 5-kinase (COG0263; EC 2.7.2.11): K529_RS07350 (WP_046002155.1, 368 aa)
- ProA, Gamma-glutamyl phosphate reductase (COG0014; EC 1.2.1.41): K529_RS07345 (WP_046002156.1, 421 aa)
- ProC, Pyrroline-5-carboxylate reductase (COG0345; EC 1.5.1.2): K529_RS10265 (WP_005616498.1, 271 aa), K529_RS19130 (WP_046002534.1, 263 aa)
- OCDMu, Ornithine cyclodeaminase (COG2423; EC 4.3.1.12): K529_RS03100 (WP_046002417.1, 311 aa), K529_RS07560 (WP_005636953.1, 348 aa), K529_RS12940 (WP_005620105.1, 305 aa), K529_RS13220 (WP_046002051.1, 321 aa)

Pathway or system: Proline biosynthesis.
